Organism: Sisymbrium irio
Source: PlantRegMap
Method: promoter scan with the factor's binding motif, no further support

Genes with the motif in their promoter (359):
676695550, 676697324, 676697902, 676698786, 676699046, 676699392, 676699690, 676700260, 676701394, 676701452, 676701790, 676702236, 676702298, 676702302, 676702838, 676702852, 676702962, 676703226, 676703462, 676704166, 676704168, 676704578, 676704976, 676704988, 676705080,
676705392, 676705460, 676705624, 676705676, 676705708, 676705766, 676705940, 676706002, 676706026, 676706592, 676706598, 676706714, 676706912, 676707038, 676707256, 676707384, 676707748, 676707978, 676707988, 676708046, 676708318, 676708494, 676708518, 676708598, 676709340,
676709386, 676709432, 676710112, 676710906, 676711232, 676711362, 676711364, 676711602, 676711782, 676711784, 676712288, 676712432, 676712546, 676712624, 676712664, 676713310, 676713420, 676714076, 676714148, 676714176, 676714558, 676714592, 676714774, 676715134, 676715576,
676715860, 676716252, 676716460, 676717368, 676717626, 676718022, 676718212, 676718890, 676719216, 676719226, 676719628, 676719748, 676720114, 676720132, 676720752, 676720978, 676721508, 676721588, 676722062, 676722122, 676722152, 676722246, 676722338, 676722348, 676722596,
676724056, 676724196, 676724826, 676724830, 676724972, 676725230, 676725348, 676725422, 676725550, 676726130, 676726782, 676727148, 676727688, 676728164, 676728194, 676728388, 676728510, 676728512, 676728692, 676728792, 676729298, 676729382, 676729578, 676729768, 676730250,
676730564, 676730738, 676731144, 676731630, 676731964, 676732166, 676732178, 676732180, 676732232, 676732244, 676732356, 676732400, 676732844, 676732904, 676733278, 676733810, 676734440, 676734636, 676734882, 676735348, 676735352, 676735450, 676735862, 676736080, 676736226,
676737230, 676738336, 676738498, 676738714, 676738716, 676738844, 676738938, 676739068, 676739072, 676739426, 676739768, 676739928, 676739978, 676740026, 676740210, 676740252, 676741156, 676741160, 676741852, 676742142, 676742162, 676742238, 676742286, 676742292, 676742426,
676742694, 676744296, 676744646, 676745164, 676745280, 676746028, 676746848, 676747038, 676747054, 676747224, 676747608, 676747810, 676748210, 676748500, 676748514, 676748702, 676749232, 676749488, 676749766, 676749986, 676750286, 676750288, 676750444, 676750912, 676751468,
676751572, 676752712, 676752842, 676752958, 676753024, 676753074, 676753698, 676753706, 676754016, 676754654, 676754658, 676755074, 676755434, 676755454, 676755644, 676756026, 676756094, 676756172, 676756530, 676756698, 676756794, 676756796, 676757016, 676757064, 676757172,
676757686, 676757856, 676757964, 676758326, 676758362, 676758682, 676758736, 676759052, 676759372, 676759374, 676759494, 676759514, 676759870, 676760306, 676760638, 676760720, 676761002, 676761172, 676761402, 676762302, 676762890, 676762898, 676763392, 676763434, 676764410,
676764686, 676765668, 676765842, 676766336, 676766386, 676766462, 676767050, 676767088, 676767460, 676767624, 676767726, 676767772, 676768848, 676769606, 676769608, 676769650, 676770834, 676770910, 676770964, 676771066, 676771076, 676771084, 676771100, 676771472, 676771612,
676772656, 676772794, 676773390, 676773444, 676773524, 676773758, 676774560, 676774880, 676775024, 676775078, 676775298, 676775302, 676775388, 676775536, 676775580, 676775914, 676775934, 676776382, 676776524, 676776836, 676776838, 676777064, 676777602, 676777948, 676778060,
676778440, 676778444, 676778870, 676778938, 676779042, 676779248, 676779332, 676779396, 676779706, 676779724, 676779754, 676779816, 676780506, 676781160, 676781340, 676781834, 676781946, 676782184, 676782660, 676782724, 676782736, 676782858, 676783148, 676783282, 676783372,
676783554, 676783618, 676783620, 676785314, 676785346, 676785828, 676786432, 676786532, 676787396, 676787436, 676787494, 676787716, 676788154, 676788328, 676788474, 676790302, 676790342, 676790810, 676790882, 676790994, 676791180, 676791338, 676791382, 676791618, 676791636,
676792488, 676792556, 676792786, 676793032, 676793524, 676793888, 676794536, 676794538, 676794724

Regulon: 676788710 targets
